A6HQG0
Organism: Rattus norvegicus (translated from human by orthology)
Identifier: A6HQG0

Regulation collected from pathway and interaction resources:
1. A0A0G2JSI8 regulates transcription of A6HQG0 [HTRIdb; PMID 20610535]